A KEGG organism pathway
Organism: Pyrodictium delaneyi (Prokaryotes > Archaea > Thermoproteota > Pyrodictium)
Projected from a reference pathway through KEGG orthologs, so not all of it need apply to this organism.

Reactions:
- D-Glucose 1-phosphate => dTDP-glucose. dTTP + D-Glucose 1-phosphate <=> Diphosphate + dTDP-glucose (R02328, EC 2.7.7.24). Catalysed by glucose-1-phosphate thymidylyltransferase: Pyrde_1695; UDP-N-acetylglucosamine diphosphorylase / glucose-1-phosphate thymidylyltransferase / UDP-N-acetylgalactosamine diphosphorylase / glucosamine-1-phosphate N-acetyltransferase / galactosamine-1-phosphate N-acetyltransferase: Pyrde_1774.
- N-Acetyl-alpha-D-glucosamine 1-phosphate => UDP-N-acetyl-alpha-D-glucosamine. UTP + N-Acetyl-alpha-D-glucosamine 1-phosphate <=> Diphosphate + UDP-N-acetyl-alpha-D-glucosamine (R00416, EC 2.7.7.23). Catalysed by UDP-N-acetylglucosamine diphosphorylase / glucose-1-phosphate thymidylyltransferase / UDP-N-acetylgalactosamine diphosphorylase / glucosamine-1-phosphate N-acetyltransferase / galactosamine-1-phosphate N-acetyltransferase: Pyrde_1774.

The pathway described above: O-Antigen nucleotide sugar biosynthesis - Pyrodictium delaneyi
KEGG pathway pdl00541
Class: Metabolism > Glycan biosynthesis and metabolism
